Protein homeostasis > ubiquitin-proteasome system > N-degron pathways > Ac/N-degron pathway > Doa10 E3 ubiquitin ligase complex > E2 ubiquitin-conjugating component Ubc33/34
Chara braunii, MapMan bin assignment (PLAZA 5.0)

Identifier: 19.2.1.1.1.3
Parent bin: Protein homeostasis > ubiquitin-proteasome system > N-degron pathways > Ac/N-degron pathway > Doa10 E3 ubiquitin ligase complex

Genes assigned to this bin (1):
- CBR_g29935
